UDP-alpha-D-xylose biosynthesis in Ilumatobacter coccineus YM16-304

Class: Nucleotide-sugar biosynthesis. Proteins placed by automatic annotation (unreviewed entries).

Other members. Genes: YM304_22060 (A0A6C7E7W4)
